L-ascorbate biosynthesis in Arachis duranensis

Class: Cofactor biosynthesis. Proteins placed by automatic annotation (unreviewed entries).

Member: L-gulonolactone oxidase (EC 1.1.3.8). Genes: LOC107472904 (A0A6P4BTZ6), LOC107495150 (A0A6P4DPD5), LOC107491831 (A0A6P4DQY7), LOC107495223 (A0A6P4DT49)
  L-gulono-1,4-lactone + O2 = L-ascorbate + H2O2 + H(+) [RHEA:32363]
Other members. Genes: LOC107474610 (A0A6P4CEI8)
